EMBL GEMs Phenylobacterium zucineum HLK1: Lipids
Organism: Phenylobacterium zucineum HLK1
5 reactions and 3 genes.
The model file names no subsystems; reactions are grouped by the subsystem or pathway that their identifiers have in BiGG, VMH, KEGG or MetaCyc, so a group may be only a fragment of its pathway.

reaction | equation | compartment | EC | gene rule | PMID
Acetyl CoA C acyltransferase  decanoyl CoA | Acetyl-CoA + Decanoyl CoA <=> 3-Oxododecanoyl-CoA + CoA | cytosol | 2.3.1.16 | - | -
Acetyl CoA C acyltransferase  dodecanoyl CoA | Acetyl-CoA + Dodecanoyl CoA n C120CoA <=> 3-Oxotetradecanoyl-CoA + CoA | cytosol | - | - | -
Acyl CoA dehydrogenase  2 methylbutnoyl CoA | O2 + 2 2-Methylbutanoyl-CoA => 2 H2O + 2 Trans-2-Methylbut-2-enoyl-CoA | cytosol | 1.3.99.2 | WP_012521452.1 or WP_012523653.1 | -
Acyl CoA dehydrogenase  decanoyl CoA | NAD+ + Decanoyl CoA <=> Trans-Dec-2-enoyl-CoA + H+ + NADH | cytosol | 1.1.1, 1.3.99.3 | WP_012521452.1 or WP_012522233.1 | -
Acyl CoA dehydrogenase  dodecanoyl CoA | NAD+ + Dodecanoyl CoA n C120CoA <=> H+ + NADH + Trans Dodec 2 enoyl CoA | cytosol | - | WP_012521452.1 or WP_012522233.1 | -

Genes: WP_012521452.1, WP_012523653.1, WP_012522233.1